Gut microbiome atlas model msp_0049: Vitamin B6 metabolism
Organism: unclassified Lachnoclostridium (metagenomic species pangenome msp_0049)
10 reactions.
The model file names no subsystems; reactions are grouped by the subsystem or pathway that their identifiers have in BiGG, VMH, KEGG or MetaCyc, so a group may be only a fragment of its pathway.

1. ATP:pyridoxal 5'-phosphotransferase (rxn00124), EC 2.7.1.35
   ATP + Pyridoxal => ADP + Pyridoxal phosphate  (cytosol)

2. Pyridoxine:NADP+ 4-oxidoreductase (rxn01249), EC 1.1.1.65
   NADPH + H+ + Pyridoxal => NADP + Pyridoxol  (cytosol)

3. ATP:pyridoxal 5'-phosphotransferase (rxn01396), EC 2.7.1.35
   ATP + Pyridoxol => ADP + Pyridoxine phosphate  (cytosol)

4. ATP:pyridoxal 5'-phosphotransferase (rxn01807), EC 2.7.1.35
   ATP + PM => ADP + Pyridoxamine phosphate  (cytosol)

5. 4-Pyridoxolactone lactonohydrolase (rxn02145), EC 3.1.1.27
   H2O + 4-Pyridoxolactone => H+ + 4-Pyridoxate  (cytosol)

6. 4-phospho-D-erythronate:NAD+ 2-oxidoreductase (rxn02939), EC 1.1.1.290
   NAD + 4-Phosphoerythronate <=> NADH + H+ + 2-Oxo-3-hydroxy-4-phosphobutanoate  (cytosol)

7. O-Phospho-4-hydroxy-L-threonine:2-oxoglutarate aminotransferase (rxn03445), EC 2.6.1.52
   2-Oxoglutarate + 4-(Phosphonooxy)-threonine <=> L-Glutamate + 2-Oxo-3-hydroxy-4-phosphobutanoate  (cytosol)

8. O-Phospho-4-hydroxy-L-threonine phospho-lyase (adding water) (rxn03446), EC 4.2.3.1
   H2O + 4-(Phosphonooxy)-threonine => Phosphate + H+ + 4-Hydroxy-L-threonine  (cytosol)

9. NAD-dependent threonine 4-phosphate dehydrogenase (rxn03951), EC 1.1.1.262
   NAD + 4-(Phosphonooxy)-threonine <=> NADH + H+ + 2-Amino-3-oxo-4-phosphonooxybutyrate  (cytosol)

10. rxn05116
   H+ + 2-Amino-3-oxo-4-phosphonooxybutyrate => CO2 + 3-Amino-2-oxopropyl phosphate  (cytosol)